FAD biosynthesis in Janthinobacterium agaricidamnosum

Class: Cofactor biosynthesis. Proteins placed by automatic annotation (unreviewed entries).

Sub-pathway: FAD from FMN
Step 1 of 1: FAD synthase (EC 2.7.7.2); riboflavin kinase (EC 2.7.1.26). Genes: D9M09_20820 (A0A3G2EER7)
  FMN + ATP + H(+) = FAD + diphosphate [RHEA:17237]
  riboflavin + ATP = FMN + ADP + H(+) [RHEA:14357]
